MapMan bin: Vesicle trafficking > post-Golgi trafficking > vesicle tethering > GARP/EARP complexes > component VPS52/POK
Species: Saccharum spontaneum
Database: MapMan bin assignment (PLAZA 5.0)
Identifier: 22.3.4.8.2
Parent bin: Vesicle trafficking > post-Golgi trafficking > vesicle tethering > GARP/EARP complexes

Genes assigned to this bin (6):
Sspon.01G0012440-2B, Sspon.01G0012440-2P, Sspon.01G0019970-2D, Sspon.01G0012440-4D, Sspon.01G0012440-1A, Sspon.01G0012440-1P
